Pyridoxal 5'-phosphate salvage in Chryseobacterium indologenes

Class: Cofactor metabolism. Proteins placed by automatic annotation (unreviewed entries).

Sub-pathway: pyridoxal 5'-phosphate from pyridoxine 5'-phosphate
Step 1 of 1: pyridoxal 5'-phosphate synthase (EC 1.4.3.5). Genes: pdxH (AOB46_20365, A0A0N0IU70)
  pyridoxine 5'-phosphate + O2 = pyridoxal 5'-phosphate + H2O2 [RHEA:15149]
  pyridoxamine 5'-phosphate + O2 + H2O = pyridoxal 5'-phosphate + H2O2 + NH4(+) [RHEA:15817]
